A KEGG organism pathway
Organism: Myxococcus fulvus (Prokaryotes > Bacteria > Myxococcota > Myxococcus)
Genes are placed on KEGG's reference pathway by orthology. The organism may not use every step.

Reactions:
Benzoyl phosphate => Benzoate. Benzoyl phosphate + H2O <=> Benzoate + Orthophosphate (R01421, EC 3.6.1.7). Catalysed by acylphosphatase: MFUL124B02_32855.
Crotonoyl-CoA => (S)-3-Hydroxybutanoyl-CoA. (S)-3-Hydroxybutanoyl-CoA <=> Crotonoyl-CoA + H2O (R03026, EC 4.2.1.17). Catalysed by enoyl-CoA hydratase: MFUL124B02_02320.
Benzamide => Benzoate. Benzamide + H2O <=> Benzoate + Ammonia (R05590, EC 3.5.1.4). Catalysed by amidase: MFUL124B02_23575, MFUL124B02_35980, MFUL124B02_36945, MFUL124B02_17995.

The pathway described above: Aminobenzoate degradation - Myxococcus fulvus
KEGG pathway mfb00627
Class: Metabolism > Xenobiotics biodegradation and metabolism
